One subsystem of EMBL GEMs Rubinisphaera brasiliensis DSM 5305, a genome-scale metabolic model of Rubinisphaera brasiliensis DSM 5305: 4 reactions and 3 genes.
The model file names no subsystems; reactions are grouped by the subsystem or pathway that their identifiers have in BiGG, VMH, KEGG or MetaCyc, so a group may be only a fragment of its pathway.

1. 2-oxoglutarate synthase (rev), EC 1.2.7.3
   2-Oxoglutarate + CoA + H+ + Oxidized ferredoxin -> CO2 + Succinyl-CoA + Reduced ferredoxin  (cytosol)

2. Pyruvate carboxylase, EC 6.4.1.1
   ATP + Bicarbonate + Pyruvate -> ADP + H+ + Oxaloacetate + Phosphate  (cytosol)
   Genes: WP_041398479.1

3. Pyruvate dehydrogenase (dihydrolipoamide dehydrogenase) reversible, EC 1.8.1.4
   NAD+ + Dihydrolipoamide -> H+ + NADH + Lipoamide  (cytosol)
   Genes: WP_013626800.1

4. Oxoglutarate dehydrogenase (lipoamide), EC 1.2.4.2
   2-Oxoglutarate + H+ + Lipoamide <-> CO2 + S Succinyldihydrolipoamide  (cytosol)
   Genes: WP_013627146.1

Subsystem: TCA cycle